# Carubv10002040m.g targets (part 2 of 2)

Organism: Capsella rubella
Source: PlantRegMap
Method: promoter scan with the factor's binding motif, no further support

Genes with the motif in their promoter, continued:
Carubv10015018m.g, Carubv10015020m.g, Carubv10015068m.g, Carubv10015084m.g, Carubv10015093m.g, Carubv10015098m.g, Carubv10015120m.g, Carubv10015142m.g, Carubv10015170m.g, Carubv10015181m.g, Carubv10015187m.g, Carubv10015197m.g, Carubv10015198m.g, Carubv10015209m.g, Carubv10015212m.g, Carubv10015238m.g, Carubv10015239m.g, Carubv10015251m.g, Carubv10015292m.g, Carubv10015293m.g, Carubv10015305m.g, Carubv10015332m.g, Carubv10015334m.g, Carubv10015350m.g, Carubv10015357m.g,
Carubv10015362m.g, Carubv10015377m.g, Carubv10015378m.g, Carubv10015403m.g, Carubv10015430m.g, Carubv10015431m.g, Carubv10015460m.g, Carubv10015473m.g, Carubv10015481m.g, Carubv10015483m.g, Carubv10015501m.g, Carubv10015504m.g, Carubv10015507m.g, Carubv10015511m.g, Carubv10015526m.g, Carubv10015533m.g, Carubv10015537m.g, Carubv10015538m.g, Carubv10015565m.g, Carubv10015576m.g, Carubv10015577m.g, Carubv10015592m.g, Carubv10015595m.g, Carubv10015604m.g, Carubv10015614m.g,
Carubv10015630m.g, Carubv10015635m.g, Carubv10015640m.g, Carubv10015645m.g, Carubv10015672m.g, Carubv10015676m.g, Carubv10015703m.g, Carubv10015711m.g, Carubv10015718m.g, Carubv10015734m.g, Carubv10015770m.g, Carubv10015773m.g, Carubv10015783m.g, Carubv10015786m.g, Carubv10015788m.g, Carubv10015800m.g, Carubv10015811m.g, Carubv10015818m.g, Carubv10015820m.g, Carubv10015822m.g, Carubv10015830m.g, Carubv10015833m.g, Carubv10015834m.g, Carubv10015852m.g, Carubv10015877m.g,
Carubv10015894m.g, Carubv10015917m.g, Carubv10015933m.g, Carubv10015936m.g, Carubv10015947m.g, Carubv10015957m.g, Carubv10015960m.g, Carubv10015991m.g, Carubv10015993m.g, Carubv10016003m.g, Carubv10016033m.g, Carubv10016053m.g, Carubv10016086m.g, Carubv10016088m.g, Carubv10016093m.g, Carubv10016109m.g, Carubv10016113m.g, Carubv10016134m.g, Carubv10016176m.g, Carubv10016179m.g, Carubv10016188m.g, Carubv10016193m.g, Carubv10016199m.g, Carubv10016223m.g, Carubv10016242m.g,
Carubv10016253m.g, Carubv10016276m.g, Carubv10016304m.g, Carubv10016310m.g, Carubv10016315m.g, Carubv10016338m.g, Carubv10016342m.g, Carubv10016346m.g, Carubv10016350m.g, Carubv10016357m.g, Carubv10016383m.g, Carubv10016402m.g, Carubv10016420m.g, Carubv10016423m.g, Carubv10016429m.g, Carubv10016443m.g, Carubv10016445m.g, Carubv10016478m.g, Carubv10016479m.g, Carubv10016505m.g, Carubv10016510m.g, Carubv10016517m.g, Carubv10016525m.g, Carubv10016537m.g, Carubv10016558m.g,
Carubv10016603m.g, Carubv10016612m.g, Carubv10016620m.g, Carubv10016637m.g, Carubv10016663m.g, Carubv10016687m.g, Carubv10016702m.g, Carubv10016707m.g, Carubv10016714m.g, Carubv10016717m.g, Carubv10016750m.g, Carubv10016771m.g, Carubv10016788m.g, Carubv10016805m.g, Carubv10016808m.g, Carubv10016819m.g, Carubv10016825m.g, Carubv10016859m.g, Carubv10016871m.g, Carubv10016932m.g, Carubv10016955m.g, Carubv10016984m.g, Carubv10016985m.g, Carubv10017008m.g, Carubv10017033m.g,
Carubv10017052m.g, Carubv10017063m.g, Carubv10017104m.g, Carubv10017109m.g, Carubv10017145m.g, Carubv10017167m.g, Carubv10017216m.g, Carubv10017219m.g, Carubv10017226m.g, Carubv10017327m.g, Carubv10017345m.g, Carubv10017364m.g, Carubv10017391m.g, Carubv10017403m.g, Carubv10017406m.g, Carubv10017408m.g, Carubv10017416m.g, Carubv10017417m.g, Carubv10017423m.g, Carubv10017457m.g, Carubv10017463m.g, Carubv10017469m.g, Carubv10017490m.g, Carubv10017520m.g, Carubv10017537m.g,
Carubv10017579m.g, Carubv10017586m.g, Carubv10017604m.g, Carubv10017609m.g, Carubv10017649m.g, Carubv10017659m.g, Carubv10017696m.g, Carubv10017697m.g, Carubv10017699m.g, Carubv10017700m.g, Carubv10017704m.g, Carubv10017709m.g, Carubv10017710m.g, Carubv10017713m.g, Carubv10017716m.g, Carubv10017723m.g, Carubv10017732m.g, Carubv10017738m.g, Carubv10017753m.g, Carubv10017755m.g, Carubv10017764m.g, Carubv10017769m.g, Carubv10017771m.g, Carubv10017793m.g, Carubv10017806m.g,
Carubv10017819m.g, Carubv10017885m.g, Carubv10017886m.g, Carubv10017889m.g, Carubv10017909m.g, Carubv10017944m.g, Carubv10017949m.g, Carubv10017951m.g, Carubv10017957m.g, Carubv10017964m.g, Carubv10017977m.g, Carubv10017995m.g, Carubv10018004m.g, Carubv10018017m.g, Carubv10018020m.g, Carubv10018030m.g, Carubv10018031m.g, Carubv10018078m.g, Carubv10018101m.g, Carubv10018107m.g, Carubv10018117m.g, Carubv10018123m.g, Carubv10018158m.g, Carubv10018174m.g, Carubv10018180m.g,
Carubv10018195m.g, Carubv10018247m.g, Carubv10018255m.g, Carubv10018258m.g, Carubv10018280m.g, Carubv10018289m.g, Carubv10018315m.g, Carubv10018317m.g, Carubv10018320m.g, Carubv10018342m.g, Carubv10018345m.g, Carubv10018355m.g, Carubv10018363m.g, Carubv10018367m.g, Carubv10018369m.g, Carubv10018373m.g, Carubv10018388m.g, Carubv10018404m.g, Carubv10018407m.g, Carubv10018425m.g, Carubv10018432m.g, Carubv10018434m.g, Carubv10018438m.g, Carubv10018443m.g, Carubv10018457m.g,
Carubv10018477m.g, Carubv10018486m.g, Carubv10018490m.g, Carubv10018505m.g, Carubv10018509m.g, Carubv10018524m.g, Carubv10018526m.g, Carubv10018538m.g, Carubv10018551m.g, Carubv10018555m.g, Carubv10018558m.g, Carubv10018561m.g, Carubv10018566m.g, Carubv10018585m.g, Carubv10018613m.g, Carubv10018615m.g, Carubv10018654m.g, Carubv10018655m.g, Carubv10018656m.g, Carubv10018657m.g, Carubv10018664m.g, Carubv10018671m.g, Carubv10018679m.g, Carubv10018681m.g, Carubv10018688m.g,
Carubv10018690m.g, Carubv10018692m.g, Carubv10018694m.g, Carubv10018702m.g, Carubv10018717m.g, Carubv10018739m.g, Carubv10018742m.g, Carubv10018751m.g, Carubv10018761m.g, Carubv10018774m.g, Carubv10018797m.g, Carubv10018820m.g, Carubv10018827m.g, Carubv10018837m.g, Carubv10018839m.g, Carubv10018874m.g, Carubv10018883m.g, Carubv10018889m.g, Carubv10018890m.g, Carubv10018904m.g, Carubv10018916m.g, Carubv10018956m.g, Carubv10018988m.g, Carubv10018993m.g, Carubv10019006m.g,
Carubv10019011m.g, Carubv10019013m.g, Carubv10019020m.g, Carubv10019063m.g, Carubv10019066m.g, Carubv10019067m.g, Carubv10019075m.g, Carubv10019083m.g, Carubv10019092m.g, Carubv10019093m.g, Carubv10019102m.g, Carubv10019169m.g, Carubv10019182m.g, Carubv10019187m.g, Carubv10019195m.g, Carubv10019215m.g, Carubv10019227m.g, Carubv10019249m.g, Carubv10019251m.g, Carubv10019263m.g, Carubv10019281m.g, Carubv10019286m.g, Carubv10019305m.g, Carubv10019343m.g, Carubv10019345m.g,
Carubv10019350m.g, Carubv10019354m.g, Carubv10019360m.g, Carubv10019368m.g, Carubv10019372m.g, Carubv10019383m.g, Carubv10019406m.g, Carubv10019422m.g, Carubv10019434m.g, Carubv10019452m.g, Carubv10019459m.g, Carubv10019465m.g, Carubv10019489m.g, Carubv10019497m.g, Carubv10019505m.g, Carubv10019506m.g, Carubv10019529m.g, Carubv10019539m.g, Carubv10019542m.g, Carubv10019544m.g, Carubv10019547m.g, Carubv10019553m.g, Carubv10019554m.g, Carubv10019560m.g, Carubv10019566m.g,
Carubv10019567m.g, Carubv10019573m.g, Carubv10019578m.g, Carubv10019581m.g, Carubv10019597m.g, Carubv10019614m.g, Carubv10019629m.g, Carubv10019647m.g, Carubv10019664m.g, Carubv10019674m.g, Carubv10019677m.g, Carubv10019756m.g, Carubv10019777m.g, Carubv10019796m.g, Carubv10019819m.g, Carubv10019825m.g, Carubv10019861m.g, Carubv10019862m.g, Carubv10019872m.g, Carubv10019890m.g, Carubv10019919m.g, Carubv10019944m.g, Carubv10019968m.g, Carubv10019969m.g, Carubv10019976m.g,
Carubv10019981m.g, Carubv10020002m.g, Carubv10020025m.g, Carubv10020035m.g, Carubv10020081m.g, Carubv10020096m.g, Carubv10020105m.g, Carubv10020111m.g, Carubv10020125m.g, Carubv10020132m.g, Carubv10020135m.g, Carubv10020182m.g, Carubv10020185m.g, Carubv10020209m.g, Carubv10020219m.g, Carubv10020234m.g, Carubv10020235m.g, Carubv10020261m.g, Carubv10020284m.g, Carubv10020294m.g, Carubv10020347m.g, Carubv10020375m.g, Carubv10020378m.g, Carubv10020414m.g, Carubv10020415m.g,
Carubv10020443m.g, Carubv10020452m.g, Carubv10020469m.g, Carubv10020477m.g, Carubv10020479m.g, Carubv10020484m.g, Carubv10020490m.g, Carubv10020559m.g, Carubv10020574m.g, Carubv10020589m.g, Carubv10020593m.g, Carubv10020608m.g, Carubv10020632m.g, Carubv10020638m.g, Carubv10020640m.g, Carubv10020683m.g, Carubv10020707m.g, Carubv10020709m.g, Carubv10020726m.g, Carubv10020734m.g, Carubv10020790m.g, Carubv10020810m.g, Carubv10020816m.g, Carubv10020840m.g, Carubv10020844m.g,
Carubv10020871m.g, Carubv10020877m.g, Carubv10020931m.g, Carubv10020973m.g, Carubv10020975m.g, Carubv10020982m.g, Carubv10020996m.g, Carubv10021003m.g, Carubv10021016m.g, Carubv10021033m.g, Carubv10021036m.g, Carubv10021103m.g, Carubv10021128m.g, Carubv10021130m.g, Carubv10021143m.g, Carubv10021169m.g, Carubv10021177m.g, Carubv10021209m.g, Carubv10021210m.g, Carubv10021215m.g, Carubv10021249m.g, Carubv10021255m.g, Carubv10021270m.g, Carubv10021293m.g, Carubv10021297m.g,
Carubv10021317m.g, Carubv10021324m.g, Carubv10021346m.g, Carubv10021350m.g, Carubv10021386m.g, Carubv10021391m.g, Carubv10021392m.g, Carubv10021438m.g, Carubv10021439m.g, Carubv10021441m.g, Carubv10021466m.g, Carubv10021472m.g, Carubv10021519m.g, Carubv10021520m.g, Carubv10021533m.g, Carubv10021538m.g, Carubv10021546m.g, Carubv10021549m.g, Carubv10021564m.g, Carubv10021580m.g, Carubv10021600m.g, Carubv10021622m.g, Carubv10021642m.g, Carubv10021648m.g, Carubv10021672m.g,
Carubv10021678m.g, Carubv10021681m.g, Carubv10021682m.g, Carubv10021683m.g, Carubv10021685m.g, Carubv10021726m.g, Carubv10021741m.g, Carubv10021764m.g, Carubv10021782m.g, Carubv10021784m.g, Carubv10021795m.g, Carubv10021813m.g, Carubv10021832m.g, Carubv10021914m.g, Carubv10021919m.g, Carubv10021929m.g, Carubv10021936m.g, Carubv10021944m.g, Carubv10021950m.g, Carubv10021957m.g, Carubv10022008m.g, Carubv10022013m.g, Carubv10022017m.g, Carubv10022029m.g, Carubv10022050m.g,
Carubv10022057m.g, Carubv10022061m.g, Carubv10022077m.g, Carubv10022080m.g, Carubv10022095m.g, Carubv10022108m.g, Carubv10022143m.g, Carubv10022147m.g, Carubv10022155m.g, Carubv10022171m.g, Carubv10022172m.g, Carubv10022174m.g, Carubv10022194m.g, Carubv10022224m.g, Carubv10022231m.g, Carubv10022242m.g, Carubv10022268m.g, Carubv10022273m.g, Carubv10022286m.g, Carubv10022290m.g, Carubv10022291m.g, Carubv10022295m.g, Carubv10022313m.g, Carubv10022326m.g, Carubv10022330m.g,
Carubv10022334m.g, Carubv10022343m.g, Carubv10022360m.g, Carubv10022379m.g, Carubv10022407m.g, Carubv10022440m.g, Carubv10022450m.g, Carubv10022457m.g, Carubv10022466m.g, Carubv10022469m.g, Carubv10022488m.g, Carubv10022493m.g, Carubv10022519m.g, Carubv10022533m.g, Carubv10022536m.g, Carubv10022544m.g, Carubv10022571m.g, Carubv10022572m.g, Carubv10022619m.g, Carubv10022647m.g, Carubv10022666m.g, Carubv10022673m.g, Carubv10022675m.g, Carubv10022681m.g, Carubv10022682m.g,
Carubv10022708m.g, Carubv10022767m.g, Carubv10022775m.g, Carubv10022778m.g, Carubv10022779m.g, Carubv10022816m.g, Carubv10022847m.g, Carubv10022908m.g, Carubv10022926m.g, Carubv10022933m.g, Carubv10022937m.g, Carubv10022943m.g, Carubv10022946m.g, Carubv10022947m.g, Carubv10022961m.g, Carubv10022969m.g, Carubv10022991m.g, Carubv10023002m.g, Carubv10023005m.g, Carubv10023069m.g, Carubv10023084m.g, Carubv10023099m.g, Carubv10023113m.g, Carubv10023119m.g, Carubv10023134m.g,
Carubv10023137m.g, Carubv10023153m.g, Carubv10023160m.g, Carubv10023170m.g, Carubv10023191m.g, Carubv10023217m.g, Carubv10023223m.g, Carubv10023230m.g, Carubv10023254m.g, Carubv10023378m.g, Carubv10023398m.g, Carubv10023406m.g, Carubv10023410m.g, Carubv10023414m.g, Carubv10023428m.g, Carubv10023462m.g, Carubv10023472m.g, Carubv10023473m.g, Carubv10023480m.g, Carubv10023488m.g, Carubv10023490m.g, Carubv10023505m.g, Carubv10023566m.g, Carubv10023572m.g, Carubv10023591m.g,
Carubv10023609m.g, Carubv10023664m.g, Carubv10023687m.g, Carubv10023695m.g, Carubv10023696m.g, Carubv10023711m.g, Carubv10023713m.g, Carubv10023721m.g, Carubv10023739m.g, Carubv10023785m.g, Carubv10023796m.g, Carubv10023801m.g, Carubv10023802m.g, Carubv10023819m.g, Carubv10023837m.g, Carubv10023845m.g, Carubv10023870m.g, Carubv10023871m.g, Carubv10023879m.g, Carubv10023883m.g, Carubv10023888m.g, Carubv10023925m.g, Carubv10023926m.g, Carubv10023934m.g, Carubv10023940m.g,
Carubv10023943m.g, Carubv10023956m.g, Carubv10023970m.g, Carubv10023982m.g, Carubv10024013m.g, Carubv10024103m.g, Carubv10024110m.g, Carubv10024114m.g, Carubv10024122m.g, Carubv10024149m.g, Carubv10024173m.g, Carubv10024178m.g, Carubv10024199m.g, Carubv10024222m.g, Carubv10024267m.g, Carubv10024342m.g, Carubv10024352m.g, Carubv10024353m.g, Carubv10024358m.g, Carubv10024378m.g, Carubv10024393m.g, Carubv10024445m.g, Carubv10024452m.g, Carubv10024460m.g, Carubv10024466m.g,
Carubv10024469m.g, Carubv10024470m.g, Carubv10024473m.g, Carubv10024496m.g, Carubv10024499m.g, Carubv10024522m.g, Carubv10024530m.g, Carubv10024531m.g, Carubv10024536m.g, Carubv10024555m.g, Carubv10024559m.g, Carubv10024560m.g, Carubv10024569m.g, Carubv10024575m.g, Carubv10024589m.g, Carubv10024591m.g, Carubv10024604m.g, Carubv10024619m.g, Carubv10024644m.g, Carubv10024650m.g, Carubv10024651m.g, Carubv10024653m.g, Carubv10024660m.g, Carubv10024669m.g, Carubv10024678m.g,
Carubv10024683m.g, Carubv10024693m.g, Carubv10024704m.g, Carubv10024721m.g, Carubv10024725m.g, Carubv10024727m.g, Carubv10024743m.g, Carubv10024746m.g, Carubv10024755m.g, Carubv10024773m.g, Carubv10024780m.g, Carubv10024783m.g, Carubv10024794m.g, Carubv10024798m.g, Carubv10024799m.g, Carubv10024811m.g, Carubv10024812m.g, Carubv10024818m.g, Carubv10024826m.g, Carubv10024835m.g, Carubv10024854m.g, Carubv10024855m.g, Carubv10024857m.g, Carubv10024904m.g, Carubv10024912m.g,
Carubv10024924m.g, Carubv10024926m.g, Carubv10024931m.g, Carubv10024949m.g, Carubv10024952m.g, Carubv10024956m.g, Carubv10024959m.g, Carubv10024961m.g, Carubv10024983m.g, Carubv10025004m.g, Carubv10025011m.g, Carubv10025031m.g, Carubv10025032m.g, Carubv10025059m.g, Carubv10025065m.g, Carubv10025066m.g, Carubv10025100m.g, Carubv10025113m.g, Carubv10025135m.g, Carubv10025148m.g, Carubv10025158m.g, Carubv10025161m.g, Carubv10025184m.g, Carubv10025196m.g, Carubv10025208m.g,
Carubv10025212m.g, Carubv10025213m.g, Carubv10025218m.g, Carubv10025223m.g, Carubv10025227m.g, Carubv10025231m.g, Carubv10025240m.g, Carubv10025254m.g, Carubv10025255m.g, Carubv10025263m.g, Carubv10025265m.g, Carubv10025270m.g, Carubv10025272m.g, Carubv10025281m.g, Carubv10025302m.g, Carubv10025319m.g, Carubv10025341m.g, Carubv10025364m.g, Carubv10025366m.g, Carubv10025370m.g, Carubv10025372m.g, Carubv10025379m.g, Carubv10025389m.g, Carubv10025391m.g, Carubv10025398m.g,
Carubv10025410m.g, Carubv10025411m.g, Carubv10025417m.g, Carubv10025418m.g, Carubv10025423m.g, Carubv10025429m.g, Carubv10025435m.g, Carubv10025446m.g, Carubv10025462m.g, Carubv10025467m.g, Carubv10025490m.g, Carubv10025491m.g, Carubv10025496m.g, Carubv10025499m.g, Carubv10025502m.g, Carubv10025525m.g, Carubv10025537m.g, Carubv10025596m.g, Carubv10025619m.g, Carubv10025626m.g, Carubv10025656m.g, Carubv10025660m.g, Carubv10025663m.g, Carubv10025669m.g, Carubv10025671m.g,
Carubv10025691m.g, Carubv10025694m.g, Carubv10025700m.g, Carubv10025701m.g, Carubv10025749m.g, Carubv10025757m.g, Carubv10025760m.g, Carubv10025787m.g, Carubv10025791m.g, Carubv10025792m.g, Carubv10025804m.g, Carubv10025836m.g, Carubv10025873m.g, Carubv10025891m.g, Carubv10025918m.g, Carubv10025920m.g, Carubv10025957m.g, Carubv10025966m.g, Carubv10025976m.g, Carubv10025979m.g, Carubv10025981m.g, Carubv10025988m.g, Carubv10025994m.g, Carubv10026013m.g, Carubv10026034m.g,
Carubv10026056m.g, Carubv10026073m.g, Carubv10026080m.g, Carubv10026111m.g, Carubv10026113m.g, Carubv10026122m.g, Carubv10026137m.g, Carubv10026142m.g, Carubv10026147m.g, Carubv10026148m.g, Carubv10026226m.g, Carubv10026236m.g, Carubv10026237m.g, Carubv10026242m.g, Carubv10026262m.g, Carubv10026279m.g, Carubv10026297m.g, Carubv10026343m.g, Carubv10026374m.g, Carubv10026389m.g, Carubv10026392m.g, Carubv10026412m.g, Carubv10026481m.g, Carubv10026488m.g, Carubv10026534m.g,
Carubv10026572m.g, Carubv10026590m.g, Carubv10026604m.g, Carubv10026608m.g, Carubv10026613m.g, Carubv10026624m.g, Carubv10026635m.g, Carubv10026661m.g, Carubv10026681m.g, Carubv10026682m.g, Carubv10026729m.g, Carubv10026776m.g, Carubv10026785m.g, Carubv10026816m.g, Carubv10026879m.g, Carubv10026887m.g, Carubv10026899m.g, Carubv10026905m.g, Carubv10026913m.g, Carubv10026915m.g, Carubv10026924m.g, Carubv10026929m.g, Carubv10026962m.g, Carubv10026986m.g, Carubv10026995m.g,
Carubv10027007m.g, Carubv10027011m.g, Carubv10027031m.g, Carubv10027047m.g, Carubv10027055m.g, Carubv10027060m.g, Carubv10027066m.g, Carubv10027072m.g, Carubv10027084m.g, Carubv10027116m.g, Carubv10027136m.g, Carubv10027138m.g, Carubv10027145m.g, Carubv10027163m.g, Carubv10027174m.g, Carubv10027184m.g, Carubv10027196m.g, Carubv10027200m.g, Carubv10027214m.g, Carubv10027278m.g, Carubv10027310m.g, Carubv10027335m.g, Carubv10027339m.g, Carubv10027358m.g, Carubv10027360m.g,
Carubv10027364m.g, Carubv10027384m.g, Carubv10027385m.g, Carubv10027387m.g, Carubv10027415m.g, Carubv10027430m.g, Carubv10027451m.g, Carubv10027452m.g, Carubv10027459m.g, Carubv10027461m.g, Carubv10027492m.g, Carubv10027503m.g, Carubv10027509m.g, Carubv10027533m.g, Carubv10027540m.g, Carubv10027545m.g, Carubv10027553m.g, Carubv10027562m.g, Carubv10027581m.g, Carubv10027599m.g, Carubv10027605m.g, Carubv10027606m.g, Carubv10027620m.g, Carubv10027627m.g, Carubv10027635m.g,
Carubv10027641m.g, Carubv10027653m.g, Carubv10027688m.g, Carubv10027698m.g, Carubv10027706m.g, Carubv10027714m.g, Carubv10027723m.g, Carubv10027733m.g, Carubv10027738m.g, Carubv10027760m.g, Carubv10027772m.g, Carubv10027774m.g, Carubv10027788m.g, Carubv10027798m.g, Carubv10027813m.g, Carubv10027821m.g, Carubv10027825m.g, Carubv10027847m.g, Carubv10027853m.g, Carubv10027874m.g, Carubv10027890m.g, Carubv10027891m.g, Carubv10027915m.g, Carubv10027924m.g, Carubv10027953m.g,
Carubv10027955m.g, Carubv10027965m.g, Carubv10027978m.g, Carubv10027980m.g, Carubv10027981m.g, Carubv10027985m.g, Carubv10027986m.g, Carubv10027997m.g, Carubv10027999m.g, Carubv10028027m.g, Carubv10028073m.g, Carubv10028095m.g, Carubv10028124m.g, Carubv10028126m.g, Carubv10028132m.g, Carubv10028154m.g, Carubv10028156m.g, Carubv10028221m.g, Carubv10028229m.g, Carubv10028252m.g, Carubv10028254m.g, Carubv10028275m.g, Carubv10028280m.g, Carubv10028297m.g, Carubv10028298m.g,
Carubv10028299m.g, Carubv10028303m.g, Carubv10028307m.g, Carubv10028312m.g, Carubv10028314m.g, Carubv10028320m.g, Carubv10028327m.g, Carubv10028340m.g, Carubv10028350m.g, Carubv10028356m.g, Carubv10028363m.g, Carubv10028373m.g, Carubv10028377m.g, Carubv10028379m.g, Carubv10028391m.g, Carubv10028392m.g, Carubv10028405m.g, Carubv10028427m.g, Carubv10028429m.g, Carubv10028430m.g, Carubv10028438m.g, Carubv10028444m.g, Carubv10028460m.g, Carubv10028466m.g, Carubv10028471m.g,
Carubv10028475m.g, Carubv10028491m.g, Carubv10028503m.g, Carubv10028513m.g, Carubv10028520m.g, Carubv10028527m.g, Carubv10028541m.g, Carubv10028561m.g, Carubv10028584m.g, Carubv10028604m.g, Carubv10028606m.g, Carubv10028622m.g, Carubv10028629m.g, Carubv10028635m.g, Carubv10028637m.g, Carubv10028638m.g, Carubv10028653m.g, Carubv10028659m.g, Carubv10028664m.g, Carubv10028676m.g, Carubv10028696m.g, Carubv10028699m.g
